Proline degradation

Organism: Citrus clementina
Source: Plant Reactome R-CCL-1119337; GO: L-proline catabolic process (GO:0006562)

Inferred computationally, by protein orthology, from the curated rice pathway; names of forms and residue numbers follow that pathway's proteins.

Part of: Amino acid catabolism

Steps in order:

Step 1: Proline dehydrogenase
FAD + L-Pro => FADH2 + 1PYR-5COOH
Takes place in: mitochondrial matrix
Catalysed by: LOC18039477, proline dehydrogenase activity (EC 1.5.5.2)
Where:
  L-Pro = L-proline zwitterion
  1PYR-5COOH = (S)-1-pyrroline-5-carboxylate
Leads to: step 2

Step 2: 1-pyrroline-5-carboxylate dehydrogenase
H2O + 1PYR-5COOH [mitochondrial matrix] + NAD+ [mitochondrial matrix] => NADH [mitochondrial matrix] + L-Glu [mitochondrial matrix]
Catalysed by: Aldehyde dehydrogenase [mitochondrial matrix], L-glutamate gamma-semialdehyde dehydrogenase (NAD+) activity (EC 1.2.1.88)
Where:
  L-Glu = L-glutamate(1-)
  Aldehyde dehydrogenase = any of LOC18036436, LOC18046088, LOC18031917

Genes (4): LOC18031917, LOC18036436, LOC18039477, LOC18046088